L-threonine biosynthesis in Streptomyces ipomoeae 91-03

Class: Amino-acid biosynthesis. Proteins placed by automatic annotation (unreviewed entries).

Sub-pathway: L-threonine from L-aspartate
Step 1 of 5: aspartate kinase (EC 2.7.2.4). Genes: STRIP9103_05380 (L1L2B1)
  L-aspartate + ATP = 4-phospho-L-aspartate + ADP [RHEA:23776]
Step 2 of 5: aspartate-semialdehyde dehydrogenase (EC 1.2.1.11). Genes: asd_2 (STRIP9103_03145, L1KJ25), asd_1 (STRIP9103_05381, L1L1Z3)
  L-aspartate 4-semialdehyde + phosphate + NADP(+) = 4-phospho-L-aspartate + NADPH + H(+) [RHEA:24284]
Step 3 of 5: homoserine dehydrogenase (EC 1.1.1.3). Genes: STRIP9103_06751 (L1KS08)
  L-homoserine + NAD(+) = L-aspartate 4-semialdehyde + NADH + H(+) [RHEA:15757]
  L-homoserine + NADP(+) = L-aspartate 4-semialdehyde + NADPH + H(+) [RHEA:15761]
Step 4 of 5: homoserine kinase (EC 2.7.1.39). Genes: thrB (STRIP9103_06753, L1KT69)
  L-homoserine + ATP = O-phospho-L-homoserine + ADP + H(+) [RHEA:13985]
Step 5 of 5: threonine synthase (EC 4.2.3.1). Genes: thrC_2 (STRIP9103_06752, L1KS12)
  O-phospho-L-homoserine + H2O = L-threonine + phosphate [RHEA:10840]
